Organism: Thermomonas hydrothermalis. Proteins placed by automatic annotation (unreviewed entries).

Sub-pathway: L-glutamate from L-proline
Step 2 of 2: L-glutamate gamma-semialdehyde dehydrogenase (EC 1.2.1.88); proline dehydrogenase (EC 1.5.5.2). Genes: SAMN02745204_00212 (A0A1M4SIQ6)
  L-glutamate 5-semialdehyde + NAD(+) + H2O = L-glutamate + NADH + 2 H(+) [RHEA:30235]
  L-proline + a quinone = (S)-1-pyrroline-5-carboxylate + a quinol + H(+) [RHEA:23784]

Pathway: L-proline degradation into L-glutamate (amino-acid degradation) in Thermomonas hydrothermalis.
